GMP biosynthesis in Porphyromonas catoniae ATCC 51270

Class: Purine metabolism. Proteins placed by automatic annotation (unreviewed entries).

Sub-pathway: GMP from XMP (L-Gln route)
Step 1 of 1: GMP synthase (glutamine-hydrolyzing) (EC 6.3.5.2). Genes: guaA (HMPREF0636_1339, Z4WV01)
  XMP + L-glutamine + ATP + H2O = GMP + L-glutamate + AMP + diphosphate + 2 H(+) [RHEA:11680]
